Organism: Roseibium alexandrii DFL-11. Proteins placed by automatic annotation (unreviewed entries).

Member. Genes: SADFL11_984 (A0A5E8GV88)
  C-terminal L-cysteinyl-[HypE protein] + carbamoyl phosphate + ATP + H2O = C-terminal S-carboxamide-L-cysteinyl-[HypE protein] + AMP + phosphate + diphosphate + H(+) [RHEA:55636]

Pathway: [NiFe] hydrogenase maturation (protein modification) in Roseibium alexandrii DFL-11.
